Pathway: Nucleocytoplasmic transport - Cryptomeria japonica (Japanese cedar)
KEGG pathway cjf03013
Organism: Cryptomeria japonica (Japanese cedar) (Eukaryotes > Plants > other Seed plants > Cypress family)
The steps and any description are KEGG's general ones. This genome's genes are matched to them by orthology.
Class: Genetic Information Processing > Translation

[Genes]
- 131068865: 60S ribosomal export protein NMD3 [K07562]
- 131038426: nucleoprotein TPR [K09291]
- 131072162: ubiquitin-conjugating enzyme E2 I [K10577]
- 131039211: apoptotic chromatin condensation inducer in the nucleus [K12875]
- 131069049: protein mago nashi [K12877]
- 131035663: THO complex subunit 1 [K12878]
- 131061590: THO complex subunit 2 [K12879]
- 131059916: THO complex subunit 3 [K12880]
- 131073961: nuclear cap-binding protein subunit 1 [K12882]
- 131029973: nuclear cap-binding protein subunit 2 [K12883]
- 131072128: ATP-dependent RNA helicase [K13025; EC 5.6.2.7]
- 131052156: pinin [K13114]
- 131033277: snurportin-1 [K13151]
- 131067091: serine/arginine repetitive matrix protein 1 [K13171]
- 131063771: THO complex subunit 5 [K13174]
- 131033541: THO complex subunit 6 [K13175]
- 131036327: THO complex subunit 7 [K13176]
- 131052163: exportin-T [K14288]
- 131063594: exportin-5 [K14289]
- 131052777: exportin-1 [K14290]
- 131069402: partner of Y14 and mago [K14294]
- 131039706: nuclear pore complex protein Nup50 [K14295]
- 131076115: nuclear pore complex protein NUP96 [K14297]
- 131031135: nucleoporin SEH1 [K14299]
- 131042820: nuclear pore complex protein Nup133 [K14300]
- 131039025: nuclear pore complex protein Nup107 [K14301]
- 131071696: nuclear pore complex protein Nup160 [K14303]
- 131065063: nuclear pore complex protein Nup85 [K14304]
- 131076510: nuclear pore complex protein Nup43 [K14305]
- 131077041: nucleoporin p58/p45 [K14307]
- 131045319: nuclear pore complex protein NUP54 isoform X1 [K14308]
- 131072721: nuclear pore complex protein Nup93 [K14309]
- 131041900: nuclear pore complex protein Nup205 [K14310]
- 131045463: nuclear pore complex protein Nup188 [K14311]
- 131027603: nuclear pore complex protein Nup155 [K14312]
- 131071561: nuclear pore complex protein Nup210 [K14314]
- 131032441: nucleoporin NDC1 [K14315]
- 131052397: nuclear pore complex protein Nup88 [K14318]
- 131076898: aladin [K14320]
- 131041851: nucleoporin-like protein 2 [K14321]
- 131072696: histone deacetylase complex subunit SAP18 [K14324]
- 131038656: regulator of nonsense transcripts 1 [K14326; EC 5.6.2.5, 5.6.2.3]
- 131027596: regulator of nonsense transcripts 2 [K14327]
- 131026753: importin subunit alpha-1 [K15042]
- 131052272: importin subunit alpha-1b [K15042]
- 131030846: exportin-2 (importin alpha re-exporter) [K18423]
- 131036755: exportin-7 [K18460]
- 131042646: DEAD-box ATP-dependent RNA helicase 38 [K18655; EC 5.6.2.7]
- 131042489: nucleoporin GLE1 [K18723]
- 131068306: transportin-1 [K18752]
- 131076946: importin-4 [K20221]
- 131028727: importin-7 [K20223]
- 131063911: importin-9 [K20224]
- 131033768: transmembrane protein 33 [K20724]
- 131036604: importin-11 [K25201]
- 131062597: exportin-4 [K25203]
